A KEGG organism pathway
Organism: Drosophila willistoni (Eukaryotes > Animals > Insects > Diptera)
The steps and any description are KEGG's general ones. This genome's genes are matched to them by orthology.

Reaction sequence 1:
Step 1: sn-Glycerol 3-phosphate => 1-Acyl-sn-glycerol 3-phosphate. sn-Glycerol 3-phosphate + Acyl-CoA <=> 1-Acyl-sn-glycerol 3-phosphate + CoA (R00851, EC 2.3.1.15). Catalysed by glycerol-3-phosphate O-acyltransferase 1/2: mino (6650026); glycerol-3-phosphate O-acyltransferase 3/4: Gpat4 (6640382), 6641470.
Step 2: 1-Acyl-sn-glycerol 3-phosphate => Phosphatidate. Phosphatidate + CoA <=> 1-Acyl-sn-glycerol 3-phosphate + Acyl-CoA (R02241, EC 2.3.1.51). Catalysed by lysophosphatidate acyltransferase: Agpat1 (6644554); lysophospholipid acyltransferase 1/2: oys (6640466); lysophosphatidic acid acyltransferase / lysophosphatidylinositol acyltransferase: Agpat3 (6643012), Agpat4 (6643013).
Step 3: Phosphatidate => 1,2-Diacyl-sn-glycerol. Phosphatidate + H2O <=> 1,2-Diacyl-sn-glycerol + Orthophosphate (R02239, EC 3.1.3.4). Catalysed by phospholipid phosphatase: 6639173, 6639261, 6639262, 6639263, 6639264, 6640499, 6640500; phosphatidate phosphatase LPIN: Lpin (6652096); diacylglycerol diphosphate phosphatase / phosphatidate phosphatase: 6650163.
Step 4: 1,2-Diacyl-sn-glycerol => Triacylglycerol. Triacylglycerol + CoA <=> 1,2-Diacyl-sn-glycerol + Acyl-CoA (R02251, EC 2.3.1.20). Catalysed by diacylglycerol O-acyltransferase 1: mdy (6643530).

Reaction sequence 2:
Step 1: Triacylglycerol => 1,2-Diacyl-sn-glycerol. Triacylglycerol + H2O <=> 1,2-Diacyl-sn-glycerol + Fatty acid (R02250, EC 3.1.1.3). Catalysed by pancreatic triacylglycerol lipase: 6641432, 6641619, 6647512, 6647781, 6647782; gastric triacylglycerol lipase: 6642638, 6642640, 6646367, 6651506.
Step 2: 1,2-Diacyl-sn-glycerol => 1-Acylglycerol. 1,2-Diacyl-sn-glycerol + H2O <=> 1-Acylglycerol + Fatty acid (R02687, EC 3.1.1.3). Catalysed by pancreatic triacylglycerol lipase: 6641432, 6641619, 6647512, 6647781, 6647782; gastric triacylglycerol lipase: 6642638, 6642640, 6646367, 6651506.
Step 3: 1-Acylglycerol => Glycerol. 1-Acylglycerol + H2O <=> Glycerol + Fatty acid (R01351, EC 3.1.1.23). Catalysed by abhydrolase domain-containing protein 16A: 6651925.

Further reactions:
  Glycerol => sn-Glycerol 3-phosphate. ATP + Glycerol <=> ADP + sn-Glycerol 3-phosphate (R00847, EC 2.7.1.30). Catalysed by glycerol kinase: Gk1 (6638879), Gk2 (6639181), 6639812.
  1-Acylglycerol => 1,2-Diacyl-sn-glycerol. Acyl-CoA + 1-Acylglycerol <=> CoA + 1,2-Diacyl-sn-glycerol (R03755, EC 2.3.1.22). Catalysed by 2-acylglycerol O-acyltransferase 2: 6640009; DGAT1/2-independent enzyme synthesizing storage lipids: 6649253.
  1,2-Diacyl-sn-glycerol => Phosphatidate. ATP + 1,2-Diacyl-sn-glycerol <=> ADP + Phosphatidate (R02240, EC 2.7.1.107). Catalysed by diacylglycerol kinase (ATP): Dgk (6640433), Dgkepsilon (6646165), 6647640, 6648030, 6653033.
  1-Acylglycerol => 1,2-Diacyl-sn-glycerol. 2,3-Dehydroacyl-CoA + 1-Acylglycerol <=> CoA + 1,2-Diacyl-sn-glycerol (R03756, EC 2.3.1.22). Catalysed by 2-acylglycerol O-acyltransferase 2: 6640009; DGAT1/2-independent enzyme synthesizing storage lipids: 6649253.
  Glycerol <=> D-Glyceraldehyde. Glycerol + NAD+ <=> D-Glyceraldehyde + NADH + H+ (R01036, EC 1.1.1.21). Catalysed by aldehyde reductase: 6638528, Akr1B (6639186), 6639187, 6642534, 6643337.
  D-Glyceraldehyde <=> D-Glycerate. D-Glyceraldehyde + NAD+ + H2O <=> D-Glycerate + NADH + H+ (R01752, EC 1.2.1.3). Catalysed by aldehyde dehydrogenase (NAD+): Aldh (6643827), 6646977; aldehyde dehydrogenase family 7 member A1: Aldh7A1 (6643070).
  D-Glycerate => 2-Phospho-D-glycerate. D-Glycerate + ATP <=> 2-Phospho-D-glycerate + ADP (R08572, EC 2.7.1.165). Catalysed by glycerate 2-kinase: 6641620.
  Glycerol <=> D-Glyceraldehyde. Glycerol + NADP+ <=> D-Glyceraldehyde + NADPH + H+ (R01041, EC 1.1.1.2, 1.1.1.21). Catalysed by alcohol dehydrogenase (NADP+): 6647249, 6647250, 6651429, 6651430; aldehyde reductase: 6638528, Akr1B, 6639187, 6642534, 6643337.

The pathway described above: Glycerolipid metabolism - Drosophila willistoni
KEGG pathway dwi00561
Class: Metabolism > Lipid metabolism

Modules complete in this genome:
  Acylglycerol degradation (M00098)
  Triacylglycerol biosynthesis (M00089)
